FAD biosynthesis in Mesoplasma corruscae

Class: Cofactor biosynthesis. Proteins placed by automatic annotation (unreviewed entries).

Sub-pathway: FAD from FMN
Step 1 of 1: FAD synthase (EC 2.7.7.2). Genes: ribC (MCORR_v1c00220, A0A2S5RGD2)
  FMN + ATP + H(+) = FAD + diphosphate [RHEA:17237]
